# Predicted complex LTBP2-PGPEP1-ZNF17-ZNF497 and others
Organism: Homo sapiens
Complex Portal accession: CPX-14101

Components:
- ZNF17 (Zinc finger protein 17, UniProt P17021)
- LTBP2 (Latent-transforming growth factor beta-binding protein 2, UniProt Q14767)
- ZNF497 (Zinc finger protein 497, UniProt Q6ZNH5)
- ZNF526 (Zinc finger protein 526, UniProt Q8TF50)
- ZNF607 (Zinc finger protein 607, UniProt Q96SK3)
- PGPEP1 (Pyroglutamyl-peptidase 1, UniProt Q9NXJ5)

hu.MAP: huMAP3_07219.1
Evidence: machine learning method evidence used in automatic assertion (ECO:0008004)